Nitrate reduction (assimilation) in Mucilaginibacter gossypiicola

Class: Nitrogen metabolism. Proteins placed by automatic annotation (unreviewed entries).

Other members. Genes: SAMN05192574_101223 (A0A1H7ZV12)
